Peptidoglycan biosynthesis in Gordonia alkanivorans CGMCC 6845

Class: Cell wall biogenesis. Proteins placed by automatic annotation (unreviewed entries).

Member: D-alanine--D-alanine ligase (EC 6.3.2.4). Genes: ddl (V525_06960, W9DDP2)
  2 D-alanine + ATP = D-alanyl-D-alanine + ADP + phosphate + H(+) [RHEA:11224]
Member: UDP-N-acetylmuramate dehydrogenase (EC 1.3.1.98). Genes: murB (V525_16740, W9D999)
  UDP-N-acetyl-alpha-D-muramate + NADP(+) = UDP-N-acetyl-3-O-(1-carboxyvinyl)-alpha-D-glucosamine + NADPH + H(+) [RHEA:12248]
Member: glutamate racemase (EC 5.1.1.3). Genes: murI (V525_02315, W9DJU6)
  L-glutamate = D-glutamate [RHEA:12813]
Member: UDP-N-acetylmuramoyl-L-alanine--D-glutamate ligase (EC 6.3.2.9). Genes: murD (V525_19525, W9D7B2)
  UDP-N-acetyl-alpha-D-muramoyl-L-alanine + D-glutamate + ATP = UDP-N-acetyl-alpha-D-muramoyl-L-alanyl-D-glutamate + ADP + phosphate + H(+) [RHEA:16429]
Member: UDP-N-acetylglucosamine 1-carboxyvinyltransferase (EC 2.5.1.7). Genes: murA (V525_02155, W9DH90)
  phosphoenolpyruvate + UDP-N-acetyl-alpha-D-glucosamine = UDP-N-acetyl-3-O-(1-carboxyvinyl)-alpha-D-glucosamine + phosphate [RHEA:18681]
Member: UDP-N-acetylmuramate--L-alanine ligase (EC 6.3.2.8). Genes: murC (V525_19510, W9DFR3)
  UDP-N-acetyl-alpha-D-muramate + L-alanine + ATP = UDP-N-acetyl-alpha-D-muramoyl-L-alanine + ADP + phosphate + H(+) [RHEA:23372]
Member: UDP-N-acetylmuramoyl-L-alanyl-D-glutamate--2,6-diaminopimelate ligase (EC 6.3.2.13). Genes: murE (V525_19540, W9DFE8)
  UDP-N-acetyl-alpha-D-muramoyl-L-alanyl-D-glutamate + meso-2,6-diaminopimelate + ATP = UDP-N-acetyl-alpha-D-muramoyl-L-alanyl-gamma-D-glutamyl-meso-2,6-diaminopimelate + ADP + phosphate + H(+) [RHEA:23676]
Member: peptidoglycan glycosyltransferase (EC 2.4.99.28). Genes: V525_19520 (W9D9U6)
  [GlcNAc-(1->4)-Mur2Ac(oyl-L-Ala-gamma-D-Glu-L-Lys-D-Ala-D-Ala)](n)-di-trans,octa-cis-undecaprenyl diphosphate + beta-D-GlcNAc-(1->4)-Mur2Ac(oyl-L-Ala-gamma-D-Glu-L-Lys-D-Ala-D-Ala)-di-trans,octa-cis-undecaprenyl diphosphate = [GlcNAc-(1->4)-Mur2Ac(oyl-L-Ala-gamma-D-Glu-L-Lys-D-Ala-D-Ala)](n+1)-di-trans,octa-cis-undecaprenyl diphosphate + di-trans,octa-cis-undecaprenyl diphosphate + H(+) [RHEA:23708]
Member: UDP-N-acetylmuramoyl-tripeptide--D-alanyl-D-alanine ligase (EC 6.3.2.10). Genes: murF (V525_06965, W9DGV8)
  D-alanyl-D-alanine + UDP-N-acetyl-alpha-D-muramoyl-L-alanyl-gamma-D-glutamyl-meso-2,6-diaminopimelate + ATP = UDP-N-acetyl-alpha-D-muramoyl-L-alanyl-gamma-D-glutamyl-meso-2,6-diaminopimeloyl-D-alanyl-D-alanine + ADP + phosphate + H(+) [RHEA:28374]
Member: phospho-N-acetylmuramoyl-pentapeptide-transferase (EC 2.7.8.13). Genes: mraY (V525_19530, W9D9Y2)
  UDP-N-acetyl-alpha-D-muramoyl-L-alanyl-gamma-D-glutamyl-meso-2,6-diaminopimeloyl-D-alanyl-D-alanine + di-trans,octa-cis-undecaprenyl phosphate = di-trans,octa-cis-undecaprenyl diphospho-N-acetyl-alpha-D-muramoyl-L-alanyl-D-glutamyl-meso-2,6-diaminopimeloyl-D-alanyl-D-alanine + UMP [RHEA:28386]
Member: undecaprenyldiphospho-muramoylpentapeptide beta-N-acetylglucosaminyltransferase (EC 2.4.1.227). Genes: murG (V525_19515, W9DFE3)
  di-trans,octa-cis-undecaprenyl diphospho-N-acetyl-alpha-D-muramoyl-L-alanyl-D-glutamyl-meso-2,6-diaminopimeloyl-D-alanyl-D-alanine + UDP-N-acetyl-alpha-D-glucosamine = di-trans,octa-cis-undecaprenyl diphospho-[N-acetyl-alpha-D-glucosaminyl-(1->4)]-N-acetyl-alpha-D-muramoyl-L-alanyl-D-glutamyl-meso-2,6-diaminopimeloyl-D-alanyl-D-alanine + UDP + H(+) [RHEA:31227]
Member: lipid II isoglutaminyl synthase (glutamine-hydrolyzing) (EC 6.3.5.13); glutaminase (EC 3.5.1.2). Genes: gatD (V525_07120, W9DDS0)
  beta-D-GlcNAc-(1->4)-Mur2Ac(oyl-L-Ala-gamma-D-Glu-L-Lys-D-Ala-D-Ala)-di-trans,octa-cis-undecaprenyl diphosphate + L-glutamine + ATP + H2O = beta-D-GlcNAc-(1->4)-Mur2Ac(oyl-L-Ala-D-isoglutaminyl-L-Lys-D-Ala-D-Ala)-di-trans,octa-cis-undecaprenyl diphosphate + L-glutamate + ADP + phosphate + H(+) [RHEA:57928]
  L-glutamine + H2O = L-glutamate + NH4(+) [RHEA:15889]
Member: lipid II isoglutaminyl synthase (glutamine-hydrolyzing) (EC 6.3.5.13). Genes: murT (V525_07125, W9DGY1)
  beta-D-GlcNAc-(1->4)-Mur2Ac(oyl-L-Ala-gamma-D-Glu-L-Lys-D-Ala-D-Ala)-di-trans,octa-cis-undecaprenyl diphosphate + L-glutamine + ATP + H2O = beta-D-GlcNAc-(1->4)-Mur2Ac(oyl-L-Ala-D-isoglutaminyl-L-Lys-D-Ala-D-Ala)-di-trans,octa-cis-undecaprenyl diphosphate + L-glutamate + ADP + phosphate + H(+) [RHEA:57928]
  beta-D-GlcNAc-(1->4)-Mur2Ac(oyl-L-Ala-gamma-D-Glu-L-Lys-D-Ala-D-Ala)-di-trans,octa-cis-undecaprenyl diphosphate + ATP = beta-D-GlcNAc-(1->4)-Mur2Ac(oyl-L-Ala-gamma-D-O-P-Glu-L-Lys-D-Ala-D-Ala)-di-trans,octa-cis-undecaprenyl diphosphate + ADP [RHEA:59488]
  beta-D-GlcNAc-(1->4)-Mur2Ac(oyl-L-Ala-gamma-D-O-P-Glu-L-Lys-D-Ala-D-Ala)-di-trans,octa-cis-undecaprenyl diphosphate + NH4(+) = beta-D-GlcNAc-(1->4)-Mur2Ac(oyl-L-Ala-D-isoglutaminyl-L-Lys-D-Ala-D-Ala)-di-trans,octa-cis-undecaprenyl diphosphate + phosphate + H(+) [RHEA:57932]
Other members. Genes: V525_18645 (W9D877), V525_14480 (W9DCR9), V525_04930 (W9DEQ8), V525_16660 (W9DHZ2), V525_02440 (W9DK13)
